Purine nucleoside salvage in Rossellomorea aquimaris

Class: Purine metabolism. Proteins placed by automatic annotation (unreviewed entries).

Member: purine-nucleoside phosphorylase (EC 2.4.2.1). Genes: BHE18_08970 (A0A1J6W3K3)
  a purine 2'-deoxy-D-ribonucleoside + phosphate = a purine nucleobase + 2-deoxy-alpha-D-ribose 1-phosphate [RHEA:36431]
